Transport, extracellular in Paenibacillus antibioticophila GD11 (part 2 of 2)
Subsystem of AGORA2 Paenibacillus antibioticophila GD11, a genome-scale metabolic model of Paenibacillus antibioticophila GD11, version 2.01. It holds 127 reactions and 195 genes.
Reactions are grouped by the subsystem they have in other AGORA2 strains.

reaction | equation | compartment | EC | gene rule | PMID
Glycyl-L-phenylalanine transport via ABC system | ATP [cytoplasm] + Glycylphenylalanine [extracellular] + H2O [cytoplasm] → ADP [cytoplasm] + Glycylphenylalanine [cytoplasm] + H+ [cytoplasm] + phosphate [cytoplasm] | several | - | TX85_RS14195 or TX85_RS20205 or TX85_RS00145 or TX85_RS19485 or TX85_RS11800 or TX85_RS26295 or TX85_RS11810 or TX85_RS20195 or TX85_RS00135 or TX85_RS00140 or TX85_RS26300 or TX85_RS21690 or TX85_RS11805 or TX85_RS20210 or TX85_RS00150 or TX85_RS12225 or TX85_RS19500 or TX85_RS11820 or TX85_RS20190 or TX85_RS13960 or TX85_RS14215 | -
Glycyl-L-proline transport via ABC system | ATP [cytoplasm] + Glycylproline [extracellular] + H2O [cytoplasm] → ADP [cytoplasm] + Glycylproline [cytoplasm] + H+ [cytoplasm] + phosphate [cytoplasm] | several | - | TX85_RS26295 or TX85_RS11800 or TX85_RS19485 or TX85_RS00145 or TX85_RS20205 or TX85_RS14195 or TX85_RS11810 or TX85_RS20195 or TX85_RS00135 or TX85_RS21690 or TX85_RS26300 or TX85_RS00140 or TX85_RS20210 or TX85_RS11805 or TX85_RS19500 or TX85_RS12225 or TX85_RS00150 or TX85_RS13960 or TX85_RS14215 or TX85_RS20190 or TX85_RS11820 | -
Glycyl-L-tyrosine transport via ABC system | ATP [cytoplasm] + Glycyl-L-tyrosine [extracellular] + H2O [cytoplasm] → ADP [cytoplasm] + Glycyl-L-tyrosine [cytoplasm] + H+ [cytoplasm] + phosphate [cytoplasm] | several | - | TX85_RS11800 or TX85_RS26295 or TX85_RS14195 or TX85_RS00145 or TX85_RS20205 or TX85_RS19485 or TX85_RS00135 or TX85_RS11810 or TX85_RS20195 or TX85_RS20210 or TX85_RS11805 or TX85_RS26300 or TX85_RS00140 or TX85_RS21690 or TX85_RS00150 or TX85_RS19500 or TX85_RS12225 or TX85_RS20190 or TX85_RS11820 or TX85_RS14215 or TX85_RS13960 | -
Glycine Reversible Transport via Proton Symport | Glycine [extracellular] + H+ [extracellular] ⇌ Glycine [cytoplasm] + H+ [cytoplasm] | several | - | TX85_RS19415 or TX85_RS01690 | -
H2O Transport via Diffusion | H2O [extracellular] ⇌ H2O [cytoplasm] | several | - | - | -
Heme transport via ABC system | ATP [cytoplasm] + H2O [cytoplasm] + Protoheme [extracellular] → ADP [cytoplasm] + H+ [cytoplasm] + Protoheme [cytoplasm] + phosphate [cytoplasm] | several | 3.6.3.41 | - | -
hexanesulfonate transport via ABC system | ATP [cytoplasm] + H2O [cytoplasm] + hexanesulfonate [extracellular] → ADP [cytoplasm] + H+ [cytoplasm] + hexanesulfonate [cytoplasm] + phosphate [cytoplasm] | several | - | TX85_RS16840 and TX85_RS16855 and unknown gene | -
Mercury (Hg+2) ABC transporter | ATP [cytoplasm] + H2O [cytoplasm] + Hg2+ [cytoplasm] → ADP [cytoplasm] + H+ [cytoplasm] + Hg2+ [extracellular] + phosphate [cytoplasm] | several | - | TX85_RS23115 or TX85_RS15020 or TX85_RS08330 or TX85_RS14885 | -
Hypoxanthine Transport | Hypoxanthine [extracellular] ⇌ Hypoxanthine [cytoplasm] | several | - | TX85_RS13970 or TX85_RS18520 | -
isethionate transport via ABC system | ATP [cytoplasm] + H2O [cytoplasm] + Isethionic acid [extracellular] → ADP [cytoplasm] + H+ [cytoplasm] + Isethionic acid [cytoplasm] + phosphate [cytoplasm] | several | - | TX85_RS16840 and unknown gene and TX85_RS16855 | -
lactose transport via ABC system (import) | ATP [cytoplasm] + H2O [cytoplasm] + Lactose [extracellular] → ADP [cytoplasm] + H+ [cytoplasm] + Lactose [cytoplasm] + phosphate [cytoplasm] | several | - | (TX85_RS02750 or TX85_RS21080) and unknown genes | -
L-cysteate transport via ABC system | L-cysteate(1-) [extracellular] + ATP [cytoplasm] + H2O [cytoplasm] → L-cysteate(1-) [cytoplasm] + ADP [cytoplasm] + H+ [cytoplasm] + phosphate [cytoplasm] | several | - | TX85_RS16840 and TX85_RS16855 and unknown gene | -
L-leucine reversible transport via proton symport | H+ [extracellular] + L-leucine [extracellular] ⇌ H+ [cytoplasm] + L-leucine [cytoplasm] | several | - | - | -
L-lysine transport out via proton antiport reversible | H+ [extracellular] + L-lysine [cytoplasm] ⇌ H+ [cytoplasm] + L-lysine [extracellular] | several | - | TX85_RS23485 or TX85_RS23185 | -
maltohexaose transport via ABC system | ATP [cytoplasm] + H2O [cytoplasm] + Maltohexaose [extracellular] → ADP [cytoplasm] + H+ [cytoplasm] + Maltohexaose [cytoplasm] + phosphate [cytoplasm] | several | - | TX85_RS10165 or TX85_RS23775 or TX85_RS21820 or TX85_RS15140 or TX85_RS23520 or TX85_RS02970 or TX85_RS00815 or TX85_RS13665 or TX85_RS00215 or TX85_RS04820 or TX85_RS14075 or TX85_RS02975 or TX85_RS00220 or TX85_RS19170 or TX85_RS13660 or TX85_RS10160 or TX85_RS00820 or TX85_RS15135 or TX85_RS13350 or TX85_RS15145 or TX85_RS00210 or TX85_RS13670 or TX85_RS19575 or TX85_RS10170 or TX85_RS00810 or TX85_RS23780 or TX85_RS02965 | -
Maltotriose transport via ABC system | ATP [cytoplasm] + H2O [cytoplasm] + maltotriose [extracellular] → ADP [cytoplasm] + H+ [cytoplasm] + maltotriose [cytoplasm] + phosphate [cytoplasm] | several | 3.6.3 | (TX85_RS00210 or TX85_RS15145 or TX85_RS19575 or TX85_RS13670 or TX85_RS23780 or TX85_RS00810 or TX85_RS10170 or TX85_RS02965) and (TX85_RS21820 or TX85_RS15140 or TX85_RS23775 or TX85_RS10165 or TX85_RS14075 or TX85_RS13665 or TX85_RS00215 or TX85_RS04820 or TX85_RS23520 or TX85_RS02970 or TX85_RS00815) and unknown gene and (TX85_RS10160 or TX85_RS15135 or TX85_RS00820 or TX85_RS13350 or TX85_RS00220 or TX85_RS02975 or TX85_RS19170 or TX85_RS13660) | -
maltose transport via ABC system | ATP [cytoplasm] + H2O [cytoplasm] + Maltose [extracellular] → ADP [cytoplasm] + H+ [cytoplasm] + Maltose [cytoplasm] + phosphate [cytoplasm] | several | 3.6.3.19 | ((TX85_RS15940 or TX85_RS15420 or TX85_RS10440 or TX85_RS21205 or TX85_RS15200 or TX85_RS15305) and (TX85_RS00715 or TX85_RS23150 or TX85_RS22570 or TX85_RS15430 or TX85_RS10435 or TX85_RS13340) and (TX85_RS10445 or TX85_RS15425 or TX85_RS21210 or TX85_RS18115 or TX85_RS22565)) or TX85_RS17250 or (unknown gene and (TX85_RS02750 or TX85_RS21080) and unknown gene) or ((TX85_RS10160 or TX85_RS13350 or TX85_RS00820 or TX85_RS15135 or TX85_RS02975 or TX85_RS00220 or TX85_RS13660 or TX85_RS19170) and (TX85_RS15140 or TX85_RS21820 or TX85_RS23775 or TX85_RS10165 or TX85_RS00815 or TX85_RS23520 or TX85_RS02970 or TX85_RS14075 or TX85_RS04820 or TX85_RS00215 or TX85_RS13665) and (TX85_RS10170 or TX85_RS23780 or TX85_RS00810 or TX85_RS02965 or TX85_RS15145 or TX85_RS00210 or TX85_RS19575 or TX85_RS13670)) | -
maltose transport via PEP:Pyr PTS | Maltose [extracellular] + Phosphoenolpyruvate [cytoplasm] → Maltose 6-phosphate [cytoplasm] + Pyruvate [cytoplasm] | several | - | (TX85_RS13425 or TX85_RS11310 or TX85_RS16375) and unknown genes and (TX85_RS13430 or TX85_RS16380) | -
D-mannose transport via PEP:Pyr PTS | D-Mannose [extracellular] + Phosphoenolpyruvate [cytoplasm] → D-Mannose 6-phosphate [cytoplasm] + Pyruvate [cytoplasm] | several | - | unknown gene and (TX85_RS16380 or TX85_RS13430) and unknown gene and (TX85_RS13425 or TX85_RS11310 or TX85_RS16375) and unknown gene | -
L-methionyl-L-alanine transport via ABC system | ATP [cytoplasm] + H2O [cytoplasm] + L-methionyl-L-alanine [extracellular] → ADP [cytoplasm] + H+ [cytoplasm] + L-methionyl-L-alanine [cytoplasm] + phosphate [cytoplasm] | several | - | TX85_RS19485 or TX85_RS20205 or TX85_RS00145 or TX85_RS14195 or TX85_RS26295 or TX85_RS11800 or TX85_RS00135 or TX85_RS20195 or TX85_RS11810 or TX85_RS11805 or TX85_RS20210 or TX85_RS26300 or TX85_RS00140 or TX85_RS21690 or TX85_RS00150 or TX85_RS19500 or TX85_RS12225 or TX85_RS11820 or TX85_RS20190 or TX85_RS14215 or TX85_RS13960 | -
D-methionine transport via ABC system | ATP [cytoplasm] + H2O [cytoplasm] + D-Methionine [extracellular] → ADP [cytoplasm] + H+ [cytoplasm] + D-Methionine [cytoplasm] + phosphate [cytoplasm] | several | - | (TX85_RS21875 or TX85_RS01185 or TX85_RS21390) and (TX85_RS21865 or TX85_RS01190 or TX85_RS21385) and unknown gene | -
L-methionine S-oxide transport via ABC system | ATP [cytoplasm] + H2O [cytoplasm] + L-Methionine Sulfoxide [extracellular] → ADP [cytoplasm] + H+ [cytoplasm] + L-Methionine Sulfoxide [cytoplasm] + phosphate [cytoplasm] | several | - | (TX85_RS21875 or TX85_RS01185 or TX85_RS21390) and (TX85_RS01190 or TX85_RS21385 or TX85_RS21865) and unknown gene | -
L-methionine R-oxide transport via ABC system | ATP [cytoplasm] + H2O [cytoplasm] + L-methionine-R-sulfoxide [extracellular] → ADP [cytoplasm] + H+ [cytoplasm] + L-methionine-R-sulfoxide [cytoplasm] + phosphate [cytoplasm] | several | - | (TX85_RS21865 or TX85_RS01190 or TX85_RS21385) and (TX85_RS21390 or TX85_RS21875 or TX85_RS01185) and unknown gene | -
L-methionine transport via ABC system | ATP [cytoplasm] + H2O [cytoplasm] + L-methionine [extracellular] → ADP [cytoplasm] + H+ [cytoplasm] + L-methionine [cytoplasm] + phosphate [cytoplasm] | several | - | unknown gene and (TX85_RS01190 or TX85_RS21385 or TX85_RS21865) and (TX85_RS21390 or TX85_RS21875 or TX85_RS01185) | -
Menaquinone secretion (menaquinone 7) | Menaquinone 7 [extracellular] → Menaquinone 7 [cytoplasm] | several | - | - | -
mannitol transport via PEP:Pyr PTS | D-Mannitol [extracellular] + Phosphoenolpyruvate [cytoplasm] → D-Mannitol 1-phosphate [cytoplasm] + Pyruvate [cytoplasm] | several | - | TX85_RS13575 and TX85_RS13585 and (TX85_RS16375 or TX85_RS11310 or TX85_RS13425) and TX85_RS13585 and (TX85_RS13430 or TX85_RS16380) | -
manganese transport via ABC system | ATP [cytoplasm] + H2O [cytoplasm] + Mn2+ [extracellular] → ADP [cytoplasm] + H+ [cytoplasm] + Mn2+ [cytoplasm] + phosphate [cytoplasm] | several | 3.6.3.35 | TX85_RS21435 and TX85_RS21445 and TX85_RS21430 and TX85_RS21440 | -
molybdate transport via ABC system | ATP [cytoplasm] + H2O [cytoplasm] + Molybdate [extracellular] → ADP [cytoplasm] + H+ [cytoplasm] + Molybdate [cytoplasm] + phosphate [cytoplasm] | several | 3.6.3.29 | TX85_RS19705 | -
MOPS transport via ABC system | ATP [cytoplasm] + H2O [cytoplasm] + 3-(n-Morpholino)Propanesulfonic Acid [extracellular] → ADP [cytoplasm] + H+ [cytoplasm] + 3-(n-Morpholino)Propanesulfonic Acid [cytoplasm] + phosphate [cytoplasm] | several | - | TX85_RS16840 and unknown gene and TX85_RS16855 | -
methanesulfonate transport via ABC system (periplasm) | ATP [cytoplasm] + H2O [cytoplasm] + methanesulfonate [extracellular] → ADP [cytoplasm] + H+ [cytoplasm] + methanesulfonate [cytoplasm] + phosphate [cytoplasm] | several | - | TX85_RS16840 and unknown gene and TX85_RS16855 | -
Sodium Proton Antiporter (H:Na Is 1:1) | H+ [extracellular] + Sodium [cytoplasm] ⇌ H+ [cytoplasm] + Sodium [extracellular] | several | - | (TX85_RS16120 and unknown genes or TX85_RS17950 or (TX85_RS17950 and unknown gene) | -
Transport of Ammonium ion | Ammonium [extracellular] ⇌ Ammonium [cytoplasm] | several | 3.2.1.18 | - | -
nitrite transport in via proton symport, reversible | H+ [extracellular] + Nitrite [extracellular] ⇌ H+ [cytoplasm] + Nitrite [cytoplasm] | several | - | TX85_RS07965 | -
nitrate transport in via proton symport | H+ [extracellular] + Nitrate [extracellular] → H+ [cytoplasm] + Nitrate [cytoplasm] | several | - | TX85_RS07965 | -
O2 transport in via diffusion | O2 [extracellular] → O2 [cytoplasm] | several | - | - | -
Lead (Pb+2) ABC transporter | ATP [cytoplasm] + H2O [cytoplasm] + Lead [cytoplasm] → ADP [cytoplasm] + H+ [cytoplasm] + Lead [extracellular] + phosphate [cytoplasm] | several | - | TX85_RS08330 or TX85_RS15020 or TX85_RS23115 or TX85_RS14885 | -
phosphate transport via ABC system | ATP [cytoplasm] + H2O [cytoplasm] + phosphate [extracellular] → ADP [cytoplasm] + H+ [cytoplasm] + 2 phosphate [cytoplasm] | several | 3.6.3.27 | (TX85_RS03405 or TX85_RS03465) and TX85_RS03455 and (TX85_RS03070 or TX85_RS03450) and TX85_RS03460 | -
PIt6b irreversible | H+ [extracellular] + phosphate [extracellular] → H+ [cytoplasm] + phosphate [cytoplasm] | several | - | TX85_RS00505 | -
PIt7ir | 3 Sodium [extracellular] + phosphate [extracellular] → 3 Sodium [cytoplasm] + phosphate [cytoplasm] | several | - | TX85_RS12050 | -
Diphosphate export via proton symport | H+ [cytoplasm] + Diphosphate [cytoplasm] → H+ [extracellular] + Diphosphate [extracellular] | several | - | TX85_RS00505 | -
Transport of Proline via Pat4 | L-proline [extracellular] ⇌ L-proline [cytoplasm] | several | - | TX85_RS08075 or TX85_RS08115 | -
L proline transport in via proton symport | H+ [extracellular] + L-proline [extracellular] → H+ [cytoplasm] + L-proline [cytoplasm] | several | - | TX85_RS08075 or TX85_RS08115 | -
Putrescine-ABC transport | ATP [cytoplasm] + H2O [cytoplasm] + Putrescine [extracellular] → ADP [cytoplasm] + H+ [cytoplasm] + phosphate [cytoplasm] + Putrescine [cytoplasm] | several | 3.6.3.31 | TX85_RS16720 and unknown gene and TX85_RS16715 and unknown genes and (TX85_RS16730 or TX85_RS00595) and TX85_RS16725 | -
L-rhamnose transport via proton symport | H+ [extracellular] + L-Rhamnose [extracellular] ⇌ H+ [cytoplasm] + L-Rhamnose [cytoplasm] | several | - | TX85_RS04655 | -
salicin transport via PEP:Pyr PTS | Phosphoenolpyruvate [cytoplasm] + Salicin [extracellular] → Pyruvate [cytoplasm] + Salicin 6-phosphate [cytoplasm] | several | - | (TX85_RS04410 or TX85_RS22045 or TX85_RS07485 or TX85_RS04540 or TX85_RS22065 or TX85_RS16785 or TX85_RS04390 or TX85_RS06200 or TX85_RS04240 or TX85_RS08535 or TX85_RS04250) and (TX85_RS11310 or TX85_RS13425 or TX85_RS16375) and (TX85_RS06200 or TX85_RS04240 or TX85_RS08535 or TX85_RS04250 or TX85_RS04410 or TX85_RS22045 or TX85_RS07485 or TX85_RS16785 or TX85_RS22065 or TX85_RS04540 or TX85_RS04390) and (TX85_RS13430 or TX85_RS16380) and (TX85_RS22065 or TX85_RS04540 or TX85_RS16785 or TX85_RS07485 or TX85_RS04390 or TX85_RS04410 or TX85_RS22045 or TX85_RS08535 or TX85_RS04250 or TX85_RS04240 or TX85_RS06200) | -
D sorbitol transport via PEPPyr PTS | Phosphoenolpyruvate [cytoplasm] + D-glucitol [extracellular] → Pyruvate [cytoplasm] + D-Sorbitol 6-phosphate [cytoplasm] | several | - | unknown gene and (TX85_RS13430 or TX85_RS16380) and unknown gene and (TX85_RS16375 or TX85_RS11310 or TX85_RS13425) and unknown gene | -
L-serine reversible transport via proton symport | H+ [extracellular] + L-serine [extracellular] ⇌ H+ [cytoplasm] + L-serine [cytoplasm] | several | - | TX85_RS19415 or TX85_RS01690 | -
sulfate transport in via proton symport | H+ [extracellular] + sulfate [extracellular] ⇌ H+ [cytoplasm] + sulfate [cytoplasm] | several | - | TX85_RS00115 | -
spermidine transport via ABC system | ATP [cytoplasm] + H2O [cytoplasm] + Spermidine [extracellular] → ADP [cytoplasm] + H+ [cytoplasm] + phosphate [cytoplasm] + Spermidine [cytoplasm] | several | 3.6.3.31 | (TX85_RS00595 or TX85_RS16730) and TX85_RS16725 and unknown genes and TX85_RS16715 and unknown gene and TX85_RS16720 | -
succinate transport via proton symport | H+ [extracellular] + Succinate [extracellular] ⇌ H+ [cytoplasm] + Succinate [cytoplasm] | several | - | - | -
sucrose transport via PEP:Pyr PTS | Phosphoenolpyruvate [cytoplasm] + Sucrose [extracellular] → Pyruvate [cytoplasm] + Sucrose 6-phosphate [cytoplasm] | several | 2.7.1.69 | (TX85_RS16380 or TX85_RS13430) and unknown gene and (TX85_RS11310 or TX85_RS13425 or TX85_RS16375) and unknown gene | -
sulfoacetate transport via ABC system | ATP [cytoplasm] + H2O [cytoplasm] + sulfoacetate [extracellular] → ADP [cytoplasm] + H+ [cytoplasm] + phosphate [cytoplasm] + sulfoacetate [cytoplasm] | several | - | TX85_RS16840 and unknown gene and TX85_RS16855 | -
sulfate transport via ABC system | ATP [cytoplasm] + H2O [cytoplasm] + sulfate [extracellular] → ADP [cytoplasm] + H+ [cytoplasm] + phosphate [cytoplasm] + sulfate [cytoplasm] | several | 3.6.3.25 | TX85_RS02195 and TX85_RS14930 and TX85_RS14935 and TX85_RS14925 | -
taurine transport via ABC system | ATP [cytoplasm] + H2O [cytoplasm] + Taurine [extracellular] → ADP [cytoplasm] + H+ [cytoplasm] + phosphate [cytoplasm] + Taurine [cytoplasm] | several | 3.6.3.36 | TX85_RS16840 and TX85_RS16855 and unknown gene | -
thiamine transport via ABC system | ATP [cytoplasm] + H2O [cytoplasm] + Thiamin [extracellular] → ADP [cytoplasm] + H+ [cytoplasm] + phosphate [cytoplasm] + Thiamin [cytoplasm] | several | - | (TX85_RS20995 or TX85_RS14410) and TX85_RS21000 and unknown gene | -
trehalose transport via PEP:Pyr PTS | Phosphoenolpyruvate [cytoplasm] + Trehalose [extracellular] → Pyruvate [cytoplasm] + alpha,alpha-Trehalose 6-phosphate [cytoplasm] | several | 2.7.1.69 | unknown gene and (TX85_RS11310 or TX85_RS13425 or TX85_RS16375) and (TX85_RS13430 or TX85_RS16380) and unknown gene | -
thiosulfate transport via ABC system | ATP [cytoplasm] + H2O [cytoplasm] + thiosulfate(2-) [extracellular] → ADP [cytoplasm] + H+ [cytoplasm] + phosphate [cytoplasm] + thiosulfate(2-) [cytoplasm] | several | 3.6.3.25 | TX85_RS14935 or TX85_RS02195 | -
uracil transport in via proton symport | H+ [extracellular] + uracil [extracellular] → H+ [cytoplasm] + uracil [cytoplasm] | several | - | TX85_RS13725 | -
xanthine transport in via proton symport | H+ [extracellular] + Xanthine [extracellular] → H+ [cytoplasm] + Xanthine [cytoplasm] | several | - | TX85_RS14590 | -
zinc transport via ABC system | ATP [cytoplasm] + H2O [cytoplasm] + Zinc [extracellular] → ADP [cytoplasm] + H+ [cytoplasm] + phosphate [cytoplasm] + Zinc [cytoplasm] | several | 3.6.3.5 | (TX85_RS10865 or TX85_RS05290) and (TX85_RS10855 or TX85_RS05285) and (TX85_RS05280 or TX85_RS10860) | -
Major Facilitator(MFS) TCDB:2.A.1.14.6 | Chloride [extracellular] ⇌ Chloride [cytoplasm] | several | - | TX85_RS07645 | -
Copper transport via ABC system | ATP [cytoplasm] + Cu2+ [extracellular] + H2O [cytoplasm] → ADP [cytoplasm] + Cu2+ [cytoplasm] + H+ [cytoplasm] + phosphate [cytoplasm] | several | 3.6.3.4 | TX85_RS14885 or TX85_RS08330 or TX85_RS23115 or TX85_RS15020 | -
Copper export via ATPase | ATP [cytoplasm] + Cu2+ [cytoplasm] + H2O [cytoplasm] → ADP [cytoplasm] + Cu2+ [extracellular] + H+ [cytoplasm] + phosphate [cytoplasm] | several | 3.6.3, 3.6.3.4 | TX85_RS08330 or TX85_RS23115 or TX85_RS15020 or TX85_RS14885 | -
potassium transport via uniport reversible (facilitated diffusion) | potassium [extracellular] ⇌ potassium [cytoplasm] | several | - | - | -
potassium proton antiporter irreversible | H+ [extracellular] + potassium [cytoplasm] → H+ [cytoplasm] + potassium [extracellular] | several | - | TX85_RS08675 or TX85_RS21260 or TX85_RS21255 or TX85_RS21610 | -
magnesium transport via ABC system | ATP [cytoplasm] + H2O [cytoplasm] + magnesium [extracellular] → ADP [cytoplasm] + H+ [cytoplasm] + magnesium [cytoplasm] + phosphate [cytoplasm] | several | 3.6.3.2 | - | -
magnesium transport in/out via permease (no H+) | magnesium [cytoplasm] ⇌ magnesium [extracellular] | several | - | TX85_RS02770 or TX85_RS00510 or TX85_RS22935 | -
D-ribose transport out via ABC system | ATP [cytoplasm] + H2O [cytoplasm] + D-ribose [cytoplasm] → ADP [cytoplasm] + H+ [cytoplasm] + phosphate [cytoplasm] + D-ribose [extracellular] | several | - | unknown genes and (TX85_RS13255 or TX85_RS14815) and (TX85_RS19625 or TX85_RS13250) | -
D-ribose transport via ABC system | ATP [cytoplasm] + H2O [cytoplasm] + D-ribose [extracellular] → ADP [cytoplasm] + H+ [cytoplasm] + phosphate [cytoplasm] + D-ribose [cytoplasm] | several | 3.6.3.17 | (TX85_RS19625 or TX85_RS13250) and unknown genes and (TX85_RS14815 or TX85_RS13255) | -